Organism: Sinocyclocheilus anshuiensis. Proteins placed by automatic annotation (unreviewed entries).

Member: deoxyhypusine monooxygenase (EC 1.14.99.29). Genes: dohh (A0A671KWN2), LOC107695215 (A0A671QVZ5)
  [eIF5A protein]-deoxyhypusine + AH2 + O2 = [eIF5A protein]-hypusine + A + H2O [RHEA:14101]

Pathway: eIF5A hypusination (protein modification) in Sinocyclocheilus anshuiensis.
